# Adcy9
Organism: Rattus norvegicus (translated from human by orthology)
Evidence: text mining, prediction, high-throughput screens or automatic expansion of pathway diagrams; not curated as such by hand
Identifier: M0R5U4

Text-mined or predicted regulation:
- Cdk2 acts on Adcy9 [NetworKIN; PMID 17570479]
- D4A5V8 acts on Adcy9 [NetworKIN; PMID 17570479]
- Transcription factors without a cited paper, each regulates transcription of Adcy9: A0A0G2K7Q3, A0A8I6AMA1, A6HL66, A6HRJ3, A6I0N3, A6K4S7, Ascl1, Brf2, Fli1, Hbp1, Hnf4g, Kmt2a, Max, Mbd1, Mxi1, Ncoa3, Nr2f6, Sox10, Tcf7l2 [ReMap, DoRothEA confidence D]; A0A8I5ZMQ8 [ARACNe-GTEx, PAZAR, DoRothEA confidence D]; A6KC47, E2f4, Egr1, Esr1, Fos, Foxa1, Foxp1, Gata3, Prdm14, Spi1, Tfap2c, Tp53 [PAZAR, DoRothEA confidence D]; Hnf4a, Mitf [PAZAR, ReMap, DoRothEA confidence B]; Myod1 [JASPAR, ReMap, DoRothEA confidence C]; Nfe2l1 [ARACNe-GTEx, ReMap, DoRothEA confidence C]
- Phosphorylation at Ser610 by Cdk2 [KEA; PMID 17570479]; D4A5V8 [KEA; PMID 17570479]